Protein neddylation in Symbiodinium necroappetens

Class: Protein modification. Proteins placed by automatic annotation (unreviewed entries).

Member. Genes: uba3 (SNEC2469_LOCUS22852, A0A812YIL2)
  L-seryl-[protein] + ATP = O-phospho-L-seryl-[protein] + ADP + H(+) [RHEA:17989]
  L-threonyl-[protein] + ATP = O-phospho-L-threonyl-[protein] + ADP + H(+) [RHEA:46608]
